One subsystem of Corynebacterium-Pseudopelargi (paromita98/RECONSTRUCTION-OF-GENOME-SCALE-METABOLIC-MODEL), a genome-scale metabolic model of Corynebacterium pseudopelargi: 3 reactions and 1 gene.

1. rxn04674, EC 2.1.1.163
   S-Adenosyl-L-methionine + Demethylphylloquinone => H+ + S-Adenosyl-homocysteine + Vitamin K1  (cytosol)
   Genes: NZ_CP033898_1_2089917_2089234

2. S-adenosylmethione:2-demthylmenaquinole methyltransferase (menaquinone 8), EC 2.1.1.163
   S-Adenosyl-L-methionine + 2-Demethylmenaquinol 8 => H+ + S-Adenosyl-homocysteine + Menaquinol 8  (cytosol)
   Genes: NZ_CP033898_1_2089917_2089234

3. RXN-9220, EC 2.1.1.163
   S-Adenosyl-L-methionine + 2-[(2E,6E,10E,14E,18E)-3,7,11,15,19,23-hexamethyltetracosa-2,6,10,14,18,22-hexaen-1-yl]naphthalene-1,4-diol => H+ + S-Adenosyl-homocysteine + Menaquinol6  (cytosol)
   Genes: NZ_CP033898_1_2089917_2089234

Subsystem: menaquinol-4 biosynthesis I